Organism: Absidia glauca. Proteins placed by automatic annotation (unreviewed entries).

Sub-pathway: dUMP from dCTP (dUTP route)
Step 2 of 2: dUTP diphosphatase (EC 3.6.1.23). Genes: ABSGL_07197.1 scaffold 8717 (A0A163JI51)
  dUTP + H2O = dUMP + diphosphate + H(+) [RHEA:10248]

Pathway: dUMP biosynthesis (pyrimidine metabolism) in Absidia glauca.
